Gut microbiome atlas model msp_1120: Amino sugar and nucleotide sugar metabolism
Organism: unclassified Roseburia (metagenomic species pangenome msp_1120)
12 reactions.
The model file names no subsystems; reactions are grouped by the subsystem or pathway that their identifiers have in BiGG, VMH, KEGG or MetaCyc, so a group may be only a fragment of its pathway.

- CTP + Neu5Ac → PPi + CMP-N-acetylneuraminate in the cytosol. CTP:N-acylneuraminate cytidylyltransferase (EC 2.7.7.43), no gene assigned.
- D-Glucosamine1-phosphate ⇌ D-Glucosamine phosphate in the cytosol. D-Glucosamine 1-phosphate 1,6-phosphomutase (EC 5.4.2.10, 5.4.2.2), no gene assigned.
- H2O + D-Glucosamine phosphate ⇌ NH3 + D-fructose-6-phosphate in the cytosol. D-Glucosamine-6-phosphate ketol-isomerase(deaminating) (EC 3.5.99.6), no gene assigned.
- CTP + NeuNGc → PPi + CMP-NeuNGc in the cytosol. CTP:N-acylneuraminate cytidylyltransferase (EC 2.7.7.43), no gene assigned.
- Acetyl-CoA + D-Glucosamine1-phosphate → CoA + H+ + N-Acetyl-D-glucosamine1-phosphate in the cytosol. Acetyl-CoA:D-glucosamine-1-phosphate N-acetyltransferase (EC 2.3.1.157, 2.3.1.4), no gene assigned.
- UTP + N-Acetyl-D-glucosamine1-phosphate ⇌ PPi + UDP-N-acetylglucosamine in the cytosol. UTP:N-acetyl-alpha-D-glucosamine-1-phosphate uridylyltransferase (EC 2.7.7.23), no gene assigned.
- UDP-N-acetylglucosamine + Phosphoenolpyruvate ⇌ Phosphate + H+ + UDP-N-acetylglucosamine enolpyruvate in the cytosol. Phosphoenolpyruvate:UDP-N-acetyl-D-glucosamine (EC 2.5.1.7), no gene assigned.
- NADH + H+ + UDP-N-acetylglucosamine enolpyruvate → NAD + UDP-MurNAc in the cytosol. UDP-N-acetylmuramate:NADP+ oxidoreductase (EC 1.1.1.158), no gene assigned.
- NADPH + H+ + UDP-N-acetylglucosamine enolpyruvate → NADP + UDP-MurNAc in the cytosol. UDP-N-acetylmuramate:NADP+ oxidoreductase (EC 1.1.1.158), no gene assigned.
- H+ + N-Acetyl-D-glucosamine + Protein N-pros-phosphohistidine → N-Acetyl-D-glucosamine 6-phosphate + Protein histidine in the cytosol. Protein-N(pai)-phosphohistidine:sugar N(pai)-phosphotransferase (EC 2.7.1.69), no gene assigned.
- H2O + N-Acetyl-D-glucosamine 6-phosphate → Acetate + D-Glucosamine phosphate in the cytosol. N-Acetyl-D-glucosamine-6-phosphate amidohydrolase (EC 3.5.1.25), no gene assigned.
- N-Acetylmuramate + Protein N-pros-phosphohistidine ⇌ Protein histidine + MurNAc 6-phosphate in the cytosol. Protein-N(pai)-phosphohistidine:sugar N(pai)-phosphotransferase (EC 2.7.1.69), no gene assigned.